One subsystem of Aeromonas_bestiarum_S25_bc25__testmultiplegenomes_RAST_fbamodel_SEED_model (TheMEMOLab/SalmonMicrobialGenomeAtlas_SMGA), a genome-scale metabolic model of Aeromonas bestiarum: 6 reactions and 7 genes.
The model file names no subsystems; reactions are grouped by the subsystem or pathway that their identifiers have in BiGG, VMH, KEGG or MetaCyc, so a group may be only a fragment of its pathway.

reaction | equation | compartment | EC | gene rule | PMID
adenylyltransferase and sulfurtransferase MOCS3 | PPi + Carboxyadenylated-MPT-synthases => ATP + MPT Synthases | cytosol_0 | 2.7.7.80 | Aeromonas_bestiarum_S25_bc25__testmultiplegenomes.RAST.CDS.1725 | -
thiocarboxylated molybdopterin synthase cyclic pyranopterin monophosphate sulfurtransferase | Molybdopterin + 2 MPT Synthases => H2O + 8-amino-2,12,12-trihydroxy-4,4a,5a,6,9,10,11,11a,12,12a-decahydro-[1,3,2]dioxaphosphinino[4',5':5,6]pyrano[3,2-g]pteridine 2-oxide + 2 Thiocarboxylated-MPT-synthases | cytosol_0 | 2.8.1.12 | Aeromonas_bestiarum_S25_bc25__testmultiplegenomes.RAST.CDS.1715 | -
rxn45996_c0 | H2O + (8S)-3',8-cyclo-7,8-dihydroguanosine 5'-triphosphate <=> PPi + 8-amino-2,12,12-trihydroxy-4,4a,5a,6,9,10,11,11a,12,12a-decahydro-[1,3,2]dioxaphosphinino[4',5':5,6]pyrano[3,2-g]pteridine 2-oxide | cytosol_0 | 4.6.1.17 | Aeromonas_bestiarum_S25_bc25__testmultiplegenomes.RAST.CDS.1713 | -
rxn45425_c0 | S-Adenosyl-L-methionine + GTP + A(H2) <=> L-Methionine + H+ + 5'-Deoxyadenosine + an oxidized electron carrier + (8S)-3',8-cyclo-7,8-dihydroguanosine 5'-triphosphate | cytosol_0 | 4.1.99.22 | Aeromonas_bestiarum_S25_bc25__testmultiplegenomes.RAST.CDS.1704 | -
ATP:molybdopterin adenylyltransferase | ATP + Molybdopterin <=> PPi + 5'-O-{[({[(5aR,8R,9aR)-2-amino-4-oxo-6-sulfanyl-7-sulfido-3,5,5a,8,9a,10-hexahydro-4H-pyrano[3,2-g]pteridin-8-yl]methoxy}phosphinato)oxy]phosphinato}adenosine | cytosol_0 | 2.7.7.75 | Aeromonas_bestiarum_S25_bc25__testmultiplegenomes.RAST.CDS.3922 | -
adenylyl molybdopterin molybdate molybdate transferase AMP forming | H+ + Molybdate + 5'-O-{[({[(5aR,8R,9aR)-2-amino-4-oxo-6-sulfanyl-7-sulfido-3,5,5a,8,9a,10-hexahydro-4H-pyrano[3,2-g]pteridin-8-yl]methoxy}phosphinato)oxy]phosphinato}adenosine => H2O + AMP + Mo-molybdopterin | cytosol_0 | 2.10.1.1 | Aeromonas_bestiarum_S25_bc25__testmultiplegenomes.RAST.CDS.1444 or Aeromonas_bestiarum_S25_bc25__testmultiplegenomes.RAST.CDS.1726 | -

Genes: Aeromonas_bestiarum_S25_bc25__testmultiplegenomes.RAST.CDS.1725, Aeromonas_bestiarum_S25_bc25__testmultiplegenomes.RAST.CDS.1704, Aeromonas_bestiarum_S25_bc25__testmultiplegenomes.RAST.CDS.1713, Aeromonas_bestiarum_S25_bc25__testmultiplegenomes.RAST.CDS.1444, Aeromonas_bestiarum_S25_bc25__testmultiplegenomes.RAST.CDS.1726, Aeromonas_bestiarum_S25_bc25__testmultiplegenomes.RAST.CDS.1715, Aeromonas_bestiarum_S25_bc25__testmultiplegenomes.RAST.CDS.3922

Subsystem: molybdenum cofactor biosynthesis